A KEGG organism pathway
Organism: Bordetella pseudohinzii (Prokaryotes > Bacteria > Betaproteobacteria > Bordetella)
Derived from the reference map by orthology, which does not show that the pathway is active here.

Reaction sequence 1
Step 1: Pyruvate => (S)-2-Acetolactate. (S)-2-Acetolactate + CO2 <=> 2 Pyruvate (R00226, EC 2.2.1.6). Catalysed by acetolactate synthase I/II/III large subunit: BBN53_09540, BBN53_00250, BBN53_16415, BBN53_16295, BBN53_17490, BBN53_10340, BBN53_11875, BBN53_14075, BBN53_14100; acetolactate synthase I/III small subunit: BBN53_16410.
Step 2: (S)-2-Acetolactate <=> 3-Hydroxy-3-methyl-2-oxobutanoic acid (R05071, EC 1.1.1.86). Catalysed by ketol-acid reductoisomerase: BBN53_16405.
Step 3: 3-Hydroxy-3-methyl-2-oxobutanoic acid <=> (R)-2,3-Dihydroxy-3-methylbutanoate. (R)-2,3-Dihydroxy-3-methylbutanoate + NADP+ <=> 3-Hydroxy-3-methyl-2-oxobutanoic acid + NADPH + H+ (R04440, EC 1.1.1.86). Catalysed by ketol-acid reductoisomerase: BBN53_16405.
  Alternative to steps 2-3: (S)-2-Acetolactate => (R)-2,3-Dihydroxy-3-methylbutanoate. (R)-2,3-Dihydroxy-3-methylbutanoate + NADP+ <=> (S)-2-Acetolactate + NADPH + H+ (R04439, EC 1.1.1.86). Catalysed by ketol-acid reductoisomerase: BBN53_16405.
Step 4: (R)-2,3-Dihydroxy-3-methylbutanoate => 3-Methyl-2-oxobutanoic acid. (R)-2,3-Dihydroxy-3-methylbutanoate <=> 3-Methyl-2-oxobutanoic acid + H2O (R04441, EC 4.2.1.9). Catalysed by dihydroxy-acid dehydratase: BBN53_19035.
Step 5: 3-Methyl-2-oxobutanoic acid => L-Valine. L-Valine + 2-Oxoglutarate <=> 3-Methyl-2-oxobutanoic acid + L-Glutamate (R01214, EC 2.6.1.42). Catalysed by branched-chain amino acid aminotransferase: BBN53_04450.
Step 6: New starting compound: 2-Oxobutanoate => (S)-2-Aceto-2-hydroxybutanoate. Pyruvate + 2-Oxobutanoate <=> (S)-2-Aceto-2-hydroxybutanoate + CO2 (R08648, EC 2.2.1.6). Catalysed by acetolactate synthase I/II/III large subunit: BBN53_09540, BBN53_00250, BBN53_16415, BBN53_16295, BBN53_17490, BBN53_10340, BBN53_11875, BBN53_14075, BBN53_14100; acetolactate synthase I/III small subunit: BBN53_16410.
Step 7: (S)-2-Aceto-2-hydroxybutanoate <=> (R)-3-Hydroxy-3-methyl-2-oxopentanoate (R05069, EC 1.1.1.86). Catalysed by ketol-acid reductoisomerase: BBN53_16405.
Step 8: (R)-3-Hydroxy-3-methyl-2-oxopentanoate <=> (R)-2,3-Dihydroxy-3-methylpentanoate. (R)-2,3-Dihydroxy-3-methylpentanoate + NADP+ <=> (R)-3-Hydroxy-3-methyl-2-oxopentanoate + NADPH + H+ (R05068, EC 1.1.1.86). Catalysed by ketol-acid reductoisomerase: BBN53_16405.
Step 9: (R)-2,3-Dihydroxy-3-methylpentanoate => (S)-3-Methyl-2-oxopentanoic acid. (R)-2,3-Dihydroxy-3-methylpentanoate <=> (S)-3-Methyl-2-oxopentanoic acid + H2O (R05070, EC 4.2.1.9). Catalysed by dihydroxy-acid dehydratase: BBN53_19035.
Step 10: (S)-3-Methyl-2-oxopentanoic acid => L-Isoleucine. L-Isoleucine + 2-Oxoglutarate <=> (S)-3-Methyl-2-oxopentanoic acid + L-Glutamate (R02199, EC 2.6.1.42). Catalysed by branched-chain amino acid aminotransferase: BBN53_04450.

Reaction sequence 2
Step 1: 3-Methyl-2-oxobutanoic acid + Acetyl-CoA => alpha-Isopropylmalate. alpha-Isopropylmalate + CoA <=> Acetyl-CoA + 3-Methyl-2-oxobutanoic acid + H2O (R01213, EC 2.3.3.13). Catalysed by 2-isopropylmalate synthase: BBN53_00460.
Step 2: alpha-Isopropylmalate <=> (2R,3S)-3-Isopropylmalate. alpha-Isopropylmalate <=> 2-Isopropylmaleate + H2O (R03968, EC 4.2.1.33). Catalysed by 3-isopropylmalate/(R)-2-methylmalate dehydratase large subunit: BBN53_12835, BBN53_19785, BBN53_09890, BBN53_13830; 3-isopropylmalate/(R)-2-methylmalate dehydratase small subunit: BBN53_12830, BBN53_19780, BBN53_09885. Then: (2R,3S)-3-Isopropylmalate <=> 2-Isopropylmaleate + H2O (R04001, EC 4.2.1.33). Catalysed by 3-isopropylmalate/(R)-2-methylmalate dehydratase large subunit: BBN53_12835, BBN53_19785, BBN53_09890, BBN53_13830; 3-isopropylmalate/(R)-2-methylmalate dehydratase small subunit: BBN53_12830, BBN53_19780, BBN53_09885.
Step 3: (2R,3S)-3-Isopropylmalate => 4-Methyl-2-oxopentanoate. (2R,3S)-3-Isopropylmalate + NAD+ <=> (2S)-2-Isopropyl-3-oxosuccinate + NADH + H+ (R04426, EC 1.1.1.85). Catalysed by 3-isopropylmalate dehydrogenase: BBN53_12825. Then: 4-Methyl-2-oxopentanoate + CO2 <=> (2S)-2-Isopropyl-3-oxosuccinate (R01652). Non-enzymatic.

Reaction sequence 3 (genes listed for only part of it)
Step 1: Pyruvate => (R)-2-Methylmalate. Reaction R07399. No gene is listed for this step.
Step 2: (R)-2-Methylmalate => 2-Methylmaleate. (R)-2-Methylmalate <=> 2-Methylmaleate + H2O (R03896, EC 4.2.1.35). Catalysed by 3-isopropylmalate/(R)-2-methylmalate dehydratase large subunit: BBN53_12835, BBN53_19785, BBN53_09890, BBN53_13830; 3-isopropylmalate/(R)-2-methylmalate dehydratase small subunit: BBN53_12830, BBN53_19780, BBN53_09885.
Step 3: 2-Methylmaleate => D-erythro-3-Methylmalate. 2-Methylmaleate + H2O <=> D-erythro-3-Methylmalate (R03898, EC 4.2.1.35). Catalysed by 3-isopropylmalate/(R)-2-methylmalate dehydratase large subunit: BBN53_12835, BBN53_19785, BBN53_09890, BBN53_13830; 3-isopropylmalate/(R)-2-methylmalate dehydratase small subunit: BBN53_12830, BBN53_19780, BBN53_09885.
Step 4: D-erythro-3-Methylmalate => 2-Oxobutanoate. 2-Oxobutanoate + CO2 + NADH + H+ <=> D-erythro-3-Methylmalate + NAD+ (R00994, EC 1.1.1.85). Catalysed by 3-isopropylmalate dehydrogenase: BBN53_12825.

Further reactions
  L-Threonine => 2-Oxobutanoate. L-Threonine <=> 2-Oxobutanoate + Ammonia (R00996, EC 4.3.1.19). Catalysed by threonine dehydratase: BBN53_01950, BBN53_16375, BBN53_10015.
  L-Leucine <=> 4-Methyl-2-oxopentanoate. L-Leucine + 2-Oxoglutarate <=> 4-Methyl-2-oxopentanoate + L-Glutamate (R01090, EC 2.6.1.42). Catalysed by branched-chain amino acid aminotransferase: BBN53_04450.

Name of this pathway: Valine, leucine and isoleucine biosynthesis - Bordetella pseudohinzii
KEGG pathway bpdz00290
Class: Metabolism > Amino acid metabolism

Modules complete in this genome
  Valine/isoleucine biosynthesis, pyruvate => valine / 2-oxobutanoate => isoleucine (M00019)
  Isoleucine biosynthesis, threonine => 2-oxobutanoate => isoleucine (M00570)
  Leucine biosynthesis, 2-oxoisovalerate => 2-oxoisocaproate (M00432)
